Inositol phosphate metabolism - Staphylococcus epidermidis RP62A (MRSE)
KEGG pathway ser00562
Organism: Staphylococcus epidermidis RP62A (MRSE) (Prokaryotes > Bacteria > Bacilli > Staphylococcus)
Projected from a reference pathway through KEGG orthologs, so not all of it need apply to this organism.
Class: Metabolism > Carbohydrate metabolism

## Reactions
* 1D-myo-Inositol 3-phosphate => myo-Inositol. 1D-myo-Inositol 3-phosphate + H2O <=> myo-Inositol + Orthophosphate (R01187, EC 3.1.3.25). Catalysed by myo-inositol-1(or 4)-monophosphatase: SERP0694.
* 1-Phosphatidyl-D-myo-inositol => Inositol 1-phosphate. 1-Phosphatidyl-D-myo-inositol + H2O <=> Inositol 1-phosphate + 1,2-Diacyl-sn-glycerol (R03332, EC 3.1.4.3). Catalysed by phospholipase C: hlb (SERP2544).
* Inositol 1-phosphate => myo-Inositol. Inositol 1-phosphate + H2O <=> myo-Inositol + Orthophosphate (R01185, EC 3.1.3.25). Catalysed by myo-inositol-1(or 4)-monophosphatase: SERP0694.
* Glycerone phosphate => D-Glyceraldehyde 3-phosphate. D-Glyceraldehyde 3-phosphate <=> Glycerone phosphate (R01015, EC 5.3.1.1). Catalysed by triosephosphate isomerase (TIM): tpiA (SERP0444).
* myo-Inositol 4-phosphate => myo-Inositol. myo-Inositol 4-phosphate + H2O <=> myo-Inositol + Orthophosphate (R01186, EC 3.1.3.25). Catalysed by myo-inositol-1(or 4)-monophosphatase: SERP0694.
